Type IV secretion system in Thermobispora bispora DSM 43833

Genome GCF_000092645.1 (Actinomycetota); 1 of 18 orthologous groups present.

- VirB4, Type IV secretion system ATPase VirB4 (COG3451): TBIS_RS15175 (WP_050760553.1, 825 aa)
Not found in this genome: VirB1 (COG6031), VirB2 (COG3838), VirB3 (COG3702), VirB5 (COG6032), VirB6 (COG3704), VirB7 (COG6033), VirB8 (COG3736), VirB9 (COG3504), VirB10 (COG2948), VirB11 (COG0630), VirD2 (COG3843), VirD4 (COG3505), VirJ (COG3946), TraF (COG4959), TrbD (COG5268), TrbF (COG3701), TrbL (COG3846)
